Organism: Punica granatum
Source: MapMan bin assignment (PLAZA 5.0)

Genes assigned to this bin (2):
- PGR083G1673
- PGR119G0195

MapMan bin: RNA biosynthesis > RNA polymerase II-dependent transcription > RNA polymerase-II assembly and nuclear import > nuclear import factor (GPN3)
Identifier: 15.3.1.5
Parent bin: RNA biosynthesis > RNA polymerase II-dependent transcription > RNA polymerase-II assembly and nuclear import
